Glutathione metabolism in Simiduia agarivorans SA1 = DSM 21679

Class: Sulfur metabolism. Proteins placed by automatic annotation (unreviewed entries).

Member: gamma-glutamyltransferase (EC 2.3.2.2); glutathione gamma-glutamate hydrolase (EC 3.4.19.13). Genes: M5M_01870 (K4KHZ7)
  an N-terminal (5-L-glutamyl)-[peptide] + an alpha-amino acid = 5-L-glutamyl amino acid + an N-terminal L-alpha-aminoacyl-[peptide] [RHEA:23904]
  an S-substituted glutathione + H2O = an S-substituted L-cysteinylglycine + L-glutamate [RHEA:59468]
  glutathione + H2O = L-cysteinylglycine + L-glutamate [RHEA:28807]
